MapMan bin: Carbohydrate metabolism > sorbitol metabolism > aldose 6-phosphate reductase
Species: Quercus lobata
Database: MapMan bin assignment (PLAZA 5.0)
Identifier: 3.5.1
Parent bin: Carbohydrate metabolism > sorbitol metabolism

Genes assigned to this bin (2):
- LOC115968599 (NADP-dependent D-sorbitol-6-phosphate dehydrogenase-like)
- QL11p046545
